Organism: Nitrosopumilus adriaticus. Proteins placed by automatic annotation (unreviewed entries).

Member: fructose-bisphosphatase (EC 3.1.3.11); fructose-bisphosphate aldolase (EC 4.1.2.13). Genes: fbp (NADRNF5_0895, A0A0D5C1B9)
  beta-D-fructose 1,6-bisphosphate + H2O = beta-D-fructose 6-phosphate + phosphate [RHEA:11064]
  beta-D-fructose 1,6-bisphosphate = D-glyceraldehyde 3-phosphate + dihydroxyacetone phosphate [RHEA:14729]
Member: triose-phosphate isomerase (EC 5.3.1.1). Genes: tpiA (NADRNF5_1025, A0A0D5C1U8)
  D-glyceraldehyde 3-phosphate = dihydroxyacetone phosphate [RHEA:18585]
Member: phosphoenolpyruvate carboxykinase (ATP) (EC 4.1.1.49). Genes: pckA (NADRNF5_1787, A0A0D5C534)
  oxaloacetate + ATP = phosphoenolpyruvate + ADP + CO2 [RHEA:18617]

Pathway: gluconeogenesis (carbohydrate biosynthesis) in Nitrosopumilus adriaticus.
